A KEGG organism pathway
Organism: Tachyglossus aculeatus (Australian echidna) (Eukaryotes > Animals > Mammals > Monotremata)
Projected from a reference pathway through KEGG orthologs, so not all of it need apply to this organism.
Only part of this genome's gene assignments is listed here.

[Interactions and regulation (reference wiring, genes placed by orthology)]
  EGF activates EGFR group (EGFR, PDGFRB, KIT, INSR, 119921810 [PDGFRA], 119943426 [PDGFRA]).
  EGFR group activates GRB2, SHC1/SHC2, GAB1/GAB2, PTPN11/119928905 [PTPN11] and PIK3CB group (PIK3CB, PIK3CD, PIK3CA, PIK3R1, PIK3R2, 119939968 [PIK3R1_2_3]).
  SHC1/SHC2 activates SOS1/SOS2.
  SOS1/SOS2 activates HRAS group (HRAS, KRAS, NRAS, MRAS, RRAS, RRAS2).
  HRAS group activates RALGDS.
  RALGDS activates RALA/RALB.
  RALA/RALB activates PLD1/PLD2.
  PLD1/PLD2 activates Phosphatidate.
  Phosphatidate activates MTOR, SPHK1/SPHK2, RAF1 and PIP5K1B/PIP5K1C.
  RAF1 activates MAP2K1/MAP2K2 by phosphorylation.
  MAP2K1/MAP2K2 activates MAPK3 by phosphorylation.
  SPHK1/SPHK2 activates Sphingosine 1-phosphate.
  PIP5K1B/PIP5K1C activates 1-Phosphatidyl-D-myo-inositol 4,5-bisphosphate.
  1-Phosphatidyl-D-myo-inositol 4,5-bisphosphate activates PLD1/PLD2.
  GRB2 activates SOS1/SOS2.
  PTPN11/119928905 [PTPN11] activates SOS1/SOS2.
  GAB1/GAB2 activates SOS1/SOS2.
  PIK3CB group activates Phosphatidylinositol-3,4,5-trisphosphate.
  Phosphatidylinositol-3,4,5-trisphosphate activates AKT1/AKT3/AKT2, ARF6/119919615 [ARF1_2]/119945843 [ARF6] and RHOA/119929709 [RHOA].
  AKT1/AKT3/AKT2 inhibits TSC1/TSC2 by phosphorylation.
  TSC1/TSC2 inhibits RHEB.
  RHEB activates MTOR.
  RHOA/119929709 [RHOA] activates PLD1/PLD2.
  ARF6/119919615 [ARF1_2]/119945843 [ARF6] activates PLD1/PLD2.
  PDGFA group (PDGFA, PDGFB, PDGFC, PDGFD) activates EGFR group.
  KITLG activates EGFR group.
  INS activates EGFR group.
  PLCG1/PLCG2 activates D-myo-Inositol 1,4,5-trisphosphate and Diacylglycerol.
  Diacylglycerol activates PRKCA.
  PRKCA activates PLD1/PLD2.
  F2 activates AGTR1 group (AGTR1, F2R, GRM1, GRM2, GRM3, GRM4, GRM5, GRM7, GRM8, AVPR1A, AVPR2, LPAR1, LPAR3, LPAR4, LPAR5, LPAR6, PTGFR, 119929546 [GRM6]).
  AGTR1 group indirectly activates PLCB2 group (PLCB2, PLCB1, PLCB4, PLCB3).
  AGTR1 group activates GNA12 and GNA13.
  GNA12 activates PTK2B.
  PTK2B activates RHOA/119929709 [RHOA].
  PLCB2 group activates Diacylglycerol.
  GNA13 activates PIK3CG/PIK3R6/PIK3R5.
  PIK3CG/PIK3R6/PIK3R5 activates Phosphatidylinositol-3,4,5-trisphosphate.
  Phosphatidylinositol-3,4,5-trisphosphate activates CYTH1 group (CYTH1, CYTH2, CYTH4, CYTH3).
  CYTH1 group activates 119919615 [ARF1_2].
  119919615 [ARF1_2] activates PLD1/PLD2.
  AGT activates AGTR1 group.
  119936578 [IGH]/119950161 [IGH] activates FCER1G.
  FCER1G activates FYN.
  FYN activates GAB2 by phosphorylation.
  GAB2 activates PIK3CB group.
  AVP activates AGTR1 group.
  Prostaglandin F2alpha activates AGTR1 group.
  1-Acyl-sn-glycerol 3-phosphate activates AGTR1 group.
  L-Glutamate activates AGTR1 group.
  ADCY1 group (ADCY1, ADCY2, ADCY3, ADCY4, ADCY5, ADCY6, ADCY7, ADCY8, ADCY9) activates 3',5'-Cyclic AMP.
  3',5'-Cyclic AMP activates RAPGEF3/RAPGEF4.
  RAPGEF3/RAPGEF4 activates RRAS/RRAS2.
  RRAS/RRAS2 activates PLD1/PLD2.

[Genes]
  PIP5K1B (119947989): 1-phosphatidylinositol-4-phosphate 5-kinase [K00889; EC 2.7.1.68]
  PIP5K1C (119949141): 1-phosphatidylinositol-4-phosphate 5-kinase [K00889; EC 2.7.1.68]
  DGKD (119924746): diacylglycerol kinase (ATP) [K00901; EC 2.7.1.107]
  DGKK (119929836): diacylglycerol kinase (ATP) [K00901; EC 2.7.1.107]
  DGKG (119931662): diacylglycerol kinase (ATP) [K00901; EC 2.7.1.107]
  DGKA (119933058): diacylglycerol kinase (ATP) [K00901; EC 2.7.1.107]
  DGKI (119933079): diacylglycerol kinase (ATP) [K00901; EC 2.7.1.107]
  DGKE (119937498): diacylglycerol kinase (ATP) [K00901; EC 2.7.1.107]
  DGKH (119941358): diacylglycerol kinase (ATP) [K00901; EC 2.7.1.107]
  DGKZ (119943247): diacylglycerol kinase (ATP) [K00901; EC 2.7.1.107]
  DGKB (119946194): diacylglycerol kinase (ATP) [K00901; EC 2.7.1.107]
  DGKQ (119948934): diacylglycerol kinase (ATP) [K00901; EC 2.7.1.107]
  PIK3CB (119925316): phosphatidylinositol-4,5-bisphosphate 3-kinase catalytic subunit alpha/beta/delta [K00922; EC 2.7.1.153]
  PIK3CD (119928657): phosphatidylinositol-4,5-bisphosphate 3-kinase catalytic subunit alpha/beta/delta [K00922; EC 2.7.1.153]
  PIK3CA (119950473): phosphatidylinositol-4,5-bisphosphate 3-kinase catalytic subunit alpha/beta/delta [K00922; EC 2.7.1.153]
  PLPP2 (119919857): phospholipid phosphatase [K01080; EC 3.1.3.4, 3.1.3.113, 3.1.3.114, 3.1.3.115]
  PLPP3 (119933656): phospholipid phosphatase [K01080; EC 3.1.3.4, 3.1.3.113, 3.1.3.114, 3.1.3.115]
  PLPP1 (119944497): phospholipid phosphatase [K01080; EC 3.1.3.4, 3.1.3.113, 3.1.3.114, 3.1.3.115]
  119950251: phospholipid phosphatase [K01080; EC 3.1.3.4, 3.1.3.113, 3.1.3.114, 3.1.3.115]
  PLD1 (119930507): phospholipase D1/2 [K01115; EC 3.1.4.4]
  PLD2 (119947042): phospholipase D1/2 [K01115; EC 3.1.4.4]
  PLCG1 (119931346): phosphatidylinositol phospholipase C, gamma-1 [K01116; EC 3.1.4.11]
  F2 (119943713): coagulation factor II (thrombin) [K01313; EC 3.4.21.5]
  DNM1 (119926551): dynamin 1/3 [K01528; EC 3.6.5.5]
  DNM3 (119938275): dynamin 1/3 [K01528; EC 3.6.5.5]
  119939968: phosphoinositide-3-kinase regulatory subunit alpha/beta/delta [K02649]
  PIK3R1 (119944606): phosphoinositide-3-kinase regulatory subunit alpha/beta/delta [K02649]
  PIK3R2 (119950141): phosphoinositide-3-kinase regulatory subunit alpha/beta/delta [K02649]
  PRKCA (119937530): classical protein kinase C alpha type [K02677; EC 2.7.11.13]
  HRAS (119943939): GTPase HRas [K02833]
  SOS1 (119919742): son of sevenless [K03099]
  SOS2 (119936718): son of sevenless [K03099]
  F2R (119944791): coagulation factor II (thrombin) receptor [K03914]
  AGTR1 (119933080): angiotensin II receptor type 1 [K04166]
  AVPR1A (119944073): arginine vasopressin receptor 1A [K04226]
  AVPR2 (119929866): arginine vasopressin receptor 2 [K04228]
  PTGFR (119927356): prostaglandin F receptor [K04262]
  LPAR6 (119941217): lysophosphatidic acid receptor 6 [K04273]
  LPAR4 (119929790): lysophosphatidic acid receptor 4 [K04275]
  LPAR1 (119948030): lysophosphatidic acid receptor 1 [K04289]
  LPAR3 (119926945): lysophosphatidic acid receptor 3 [K04294]
  GNA12 (119941783): guanine nucleotide-binding protein subunit alpha-12 [K04346]
  RAPGEF4 (119932205): Rap guanine nucleotide exchange factor 4 [K04351]
  EGF (119935692): epidermal growth factor [K04357]
  PDGFA (119942594): platelet-derived growth factor subunit A [K04359]
  EGFR (119940123): epidermal growth factor receptor [K04361; EC 2.7.10.1]
  119921810: LOW QUALITY PROTEIN: platelet-derived growth factor receptor alpha-like [K04363; EC 2.7.10.1]
  119943426: LOW QUALITY PROTEIN: platelet-derived growth factor receptor alpha-like [K04363; EC 2.7.10.1]
  GRB2 (119921987): growth factor receptor-bound protein 2 [K04364]
  RAF1 (119950321): RAF proto-oncogene serine/threonine-protein kinase [K04366; EC 2.7.11.1]
  MAP2K1 (119946061): mitogen-activated protein kinase kinase 1 [K04368; EC 2.7.12.2]
  MAP2K2 (119949207): mitogen-activated protein kinase kinase 2 [K04369; EC 2.7.12.2]
  MAPK3 (119942057): mitogen-activated protein kinase 1/3 [K04371; EC 2.7.11.24]
  AKT1 (119920101): RAC serine/threonine-protein kinase [K04456; EC 2.7.11.1]
  AKT3 (119940742): RAC serine/threonine-protein kinase [K04456; EC 2.7.11.1]
  AKT2 (119945990): RAC serine/threonine-protein kinase [K04456; EC 2.7.11.1]
  119929709: Ras homolog gene family, member A [K04513]
  RHOA (119950347): Ras homolog gene family, member A [K04513]
  INS (119943512): insulin [K04526]
  INSR (119950343): insulin receptor [K04527; EC 2.7.10.1]
  GRM1 (119941817): metabotropic glutamate receptor 1 [K04603]
  GRM5 (119941534): metabotropic glutamate receptor 5 [K04604]
  GRM2 (119949406): metabotropic glutamate receptor 2 [K04605]
  GRM3 (119921064): metabotropic glutamate receptor 3 [K04606]
  GRM4 (119930571): metabotropic glutamate receptor 4 [K04607]
  119929546: metabotropic glutamate receptor 6 [K04608]
  GRM7 (119919831): metabotropic glutamate receptor 7 [K04609]
  GRM8 (119933071): metabotropic glutamate receptor 8 [K04610]
  GNA13 (119937517): guanine nucleotide-binding protein subunit alpha-13 [K04639]
  SPHK1 (119921968): sphingosine kinase [K04718; EC 2.7.1.91]
  SPHK2 (119933161): sphingosine kinase [K04718; EC 2.7.1.91]
  PDGFRB (119950176): platelet-derived growth factor receptor beta [K05089; EC 2.7.10.1]
  KIT (119947629): proto-oncogene tyrosine-protein kinase Kit [K05091; EC 2.7.10.1]
  AVP (119926940): arginine vasopressin [K05242]
  PDGFC (119935805): platelet derived growth factor C/D [K05450]
  PDGFD (119941367): platelet derived growth factor C/D [K05450]
  KITLG (119936857): KIT ligand [K05461]
  FYN (119940689): tyrosine-protein kinase Fyn [K05703; EC 2.7.10.2]
  PLCB2 (119920804): phosphatidylinositol phospholipase C, beta [K05858; EC 3.1.4.11]
  PLCB1 (119932112): phosphatidylinositol phospholipase C, beta [K05858; EC 3.1.4.11]
  PLCB4 (119932274): phosphatidylinositol phospholipase C, beta [K05858; EC 3.1.4.11]
  PLCB3 (119943647): phosphatidylinositol phospholipase C, beta [K05858; EC 3.1.4.11]
  PLCG2 (119934772): phosphatidylinositol phospholipase C, gamma-2 [K05859; EC 3.1.4.11]
  PTK2B (119949291): focal adhesion kinase 2 [K05871; EC 2.7.10.2]
  SHC1 (119947308): SHC-transforming protein 1 [K06279]
  119936578: immunoglobulin gamma-1 heavy chain-like [K06856]
  119950161: uncharacterized protein LOC119950161 [K06856]
  MTOR (119928157): serine/threonine-protein kinase mTOR [K07203; EC 2.7.11.1]
  TSC1 (119926588): tuberous sclerosis 1 [K07206]
  TSC2 (119942759): tuberous sclerosis 2 [K07207]
  RHEB (119936372): Ras homolog enriched in brain [K07208]
  119928905: tyrosine-protein phosphatase non-receptor type 11 [K07293; EC 3.1.3.48]
  PTPN11 (119942841): tyrosine-protein phosphatase non-receptor type 11 [K07293; EC 3.1.3.48]
  KRAS (119948840): GTPase KRas [K07827]
  NRAS (119930533): GTPase NRas [K07828]
  RRAS (119933297): Ras-related protein R-Ras [K07829]
  RRAS2 (119944131): Ras-related protein R-Ras2 [K07830]
  MRAS (119928142): Ras-related protein M-Ras [K07831]
  RALA (119926907): Ras-related protein Ral-A [K07834]
  RALB (119928633): Ras-related protein Ral-B [K07835]
  119919615: ADP-ribosylation factor-like [K07937]
  ARF6 (119936861): ADP-ribosylation factor 6 [K07941]
  119945843: ADP-ribosylation factor 6 [K07941]
  FCER1G (119947128): high affinity immunoglobulin epsilon receptor subunit gamma [K07983]
  RAPGEF3 (119933055): Rap guanine nucleotide exchange factor 3 [K08014]
  ADCY1 (119940015): adenylate cyclase 1 [K08041; EC 4.6.1.1]
  ADCY2 (119948923): adenylate cyclase 2 [K08042; EC 4.6.1.1]
  ADCY3 (119949275): adenylate cyclase 3 [K08043; EC 4.6.1.1]
  ADCY4 (119920895): adenylate cyclase 4 [K08044; EC 4.6.1.1]
  ADCY5 (119932261): adenylate cyclase 5 [K08045; EC 4.6.1.1]
  ADCY6 (119933229): adenylate cyclase 6 [K08046; EC 4.6.1.1]
  ADCY7 (119934308): adenylate cyclase 7 [K08047; EC 4.6.1.1]
  ADCY8 (119940268): adenylate cyclase 8 [K08048; EC 4.6.1.1]
  ADCY9 (119942302): adenylate cyclase 9 [K08049; EC 4.6.1.1]
  GAB2 (119941572): GRB2-associated-binding protein 2 [K08091]
  LPAR5 (119946544): lysophosphatidic acid receptor 5 [K08390]
  RALGDS (119927126): ral guanine nucleotide dissociation stimulator [K08732]
  GAB1 (119935592): GRB2-associated-binding protein 1 [K09593]
  AGT (119941032): angiotensinogen [K09821]
  AGPAT2 (119926731): lysophosphatidate acyltransferase [K13509; EC 2.3.1.51]
  AGPAT1 (119946860): lysophosphatidate acyltransferase [K13509; EC 2.3.1.51]
  AGPAT4 (119920921): lysophosphatidic acid acyltransferase / lysophosphatidylinositol acyltransferase [K13523; EC 2.3.1.51, 2.3.1.-]
  AGPAT3 (119940382): lysophosphatidic acid acyltransferase / lysophosphatidylinositol acyltransferase [K13523; EC 2.3.1.51, 2.3.1.-]
  PLA2G4F (119920853): cytosolic phospholipase A2 [K16342; EC 3.1.1.4]
  PLA2G4D (119920854): cytosolic phospholipase A2 [K16342; EC 3.1.1.4]
  PLA2G4E (119920855): cytosolic phospholipase A2 [K16342; EC 3.1.1.4]
  119920908: cytosolic phospholipase A2 [K16342; EC 3.1.1.4]
  PLA2G4A (119938570): cytosolic phospholipase A2 [K16342; EC 3.1.1.4]
  PLA2G4C (119945983): cytosolic phospholipase A2 [K16342; EC 3.1.1.4]
  PDGFB (119937185): platelet-derived growth factor subunit B [K17386]
  SHC2 (119950507): SHC-transforming protein 2 [K17447]
  CYTH1 (119922063): cytohesin [K18441]
  CYTH2 (119933113): cytohesin [K18441]
  CYTH4 (119936915): cytohesin [K18441]
  CYTH3 (119941949): cytohesin [K18441]
  AGPAT5 (119950145): lysophosphatidiate acyltransferase [K19007; EC 2.3.1.51]
  PIK3CG (119921019): phosphatidylinositol-4,5-bisphosphate 3-kinase catalytic subunit gamma [K21289; EC 2.7.1.153]
  PIK3R6 (119922056): phosphoinositide-3-kinase regulatory subunit 5/6 [K21290]
  PIK3R5 (119922066): phosphoinositide-3-kinase regulatory subunit 5/6 [K21290]
  DNM2 (119949089): dynamin 2 [K23484; EC 3.6.5.5]

The pathway described above: Phospholipase D signaling pathway - Tachyglossus aculeatus (Australian echidna)
KEGG pathway tacu04072
Class: Environmental Information Processing > Signal transduction
